Pathway: Cyanoamino acid metabolism - Rubinisphaera brasiliensis
KEGG pathway pbs00460
Organism: Rubinisphaera brasiliensis (Prokaryotes > Bacteria > Planctomycetota > Rubinisphaera)
The steps and any description are KEGG's general ones. This genome's genes are matched to them by orthology.
Class: Metabolism > Metabolism of other amino acids

Reactions:
  L-Asparagine => L-Aspartate. L-Asparagine + H2O <=> L-Aspartate + Ammonia (R00485, EC 3.5.1.1). Catalysed by L-asparaginase / beta-aspartyl-peptidase: Plabr_2964.
  3-Cyano-L-alanine => gamma-Glutamyl-beta-cyanoalanine. 3-Cyano-L-alanine + L-Glutamate <=> gamma-Glutamyl-beta-cyanoalanine + H2O (R03970, EC 2.3.2.2). Catalysed by gamma-glutamyltranspeptidase / glutathione hydrolase: Plabr_4283.
  3-Aminopropiononitrile => gamma-Glutamyl-beta-aminopropiononitrile. 3-Aminopropiononitrile + L-Glutamate <=> gamma-Glutamyl-beta-aminopropiononitrile + H2O (R03971, EC 2.3.2.2). Catalysed by gamma-glutamyltranspeptidase / glutathione hydrolase: Plabr_4283.
  Glycine <=> L-Serine. 5,10-Methylenetetrahydrofolate + Glycine + H2O <=> Tetrahydrofolate + L-Serine (R00945, EC 2.1.2.1). Catalysed by glycine hydroxymethyltransferase: Plabr_2881.
